Pathway: Bacterial secretion system - Arthrobacter jiangjiafuii
KEGG pathway ajg03070
Organism: Arthrobacter jiangjiafuii (Prokaryotes > Bacteria > Actinomycetota > Arthrobacter)
The steps and any description are KEGG's general ones. This genome's genes are matched to them by orthology.
Class: Environmental Information Processing > Membrane transport

[Genes]
  secD (KKR91_10330): protein translocase subunit SecD [K03072]
  secF (KKR91_10325): protein translocase subunit SecF [K03074]
  secE (KKR91_13605): preprotein translocase subunit SecE [K03073]
  secG (KKR91_09360): preprotein translocase subunit SecG [K03075]
  secY (KKR91_13375): preprotein translocase subunit SecY [K03076]
  yajC (KKR91_10335): preprotein translocase subunit YajC [K03210]
  yidC (KKR91_16895): membrane protein insertase YidC [K03217]
  secA (KKR91_12470): preprotein translocase subunit SecA [K03070; EC 7.4.2.8]
  ftsY (KKR91_11250): signal recognition particle-docking protein FtsY [K03110]
  ffh (KKR91_11225): signal recognition particle protein [K03106; EC 3.6.5.4]
  tatA (KKR91_08965): Sec-independent protein translocase subunit TatA [K03116]
  KKR91_12830: Sec-independent protein translocase TatB [K03117]
  tatC (KKR91_08960): twin-arginine translocase subunit TatC [K03118]
